Erythritol degradation in Neorickettsia risticii str. Illinois

Class: Carbohydrate metabolism. Proteins placed by automatic annotation (unreviewed entries).

Member: L-erythrulose-1-phosphate isomerase (EC 5.3.1.33). Genes: tpiA (NRI_0245, C6V4B9)
  L-erythrulose 1-phosphate = D-erythrulose 4-phosphate [RHEA:49588]
